Pathway: Arachidonic acid metabolism - Sphaerodactylus townsendi (Townsend's least gecko)
KEGG pathway stow00590
Organism: Sphaerodactylus townsendi (Townsend's least gecko) (Eukaryotes > Animals > Reptiles > Squamata)
The steps and any description are KEGG's general ones. This genome's genes are matched to them by orthology.
Class: Metabolism > Lipid metabolism

Reactions:
Phosphatidylcholine <=> Arachidonate. Phosphatidylcholine + H2O <=> 1-Acyl-sn-glycero-3-phosphocholine + Arachidonate (R01317, EC 3.1.1.4). Catalysed by secretory phospholipase A2: 125425402, 125430439, 125431370, PLA2G12B (125437464), PLA2G12A (125440190), 125442760, PLA2G3 (125442877), PLA2G1B (125443099), 125445425, 125445426, 125445535; phospholipase B1, membrane-associated: PLB1 (125437430); cytosolic phospholipase A2: PLA2G4A (125425015), 125426342, 125426344, 125426345, 125426346, 125426347, 125426348, 125426349, 125426351, 125426352, 125427405, PLA2G4F (125427469), 125444034, PLA2G4C (125444035), 125444036; HRAS-like suppressor 3: 125436821, 125436880, 125436893, 125441475.
Arachidonate => Prostaglandin G2. Arachidonate + 2 Oxygen <=> Prostaglandin G2 (R01590, EC 1.14.99.1). Catalysed by prostaglandin-endoperoxide synthase 1: PTGS1 (125441521); prostaglandin-endoperoxide synthase 2: PTGS2 (125425043).
Prostaglandin G2 => Prostaglandin H2. Prostaglandin H2 + Acceptor + H2O <=> Prostaglandin G2 + Reduced acceptor (R00073, EC 1.14.99.1). Catalysed by prostaglandin-endoperoxide synthase 1: PTGS1; prostaglandin-endoperoxide synthase 2: PTGS2.
Prostaglandin F2alpha => 15-Keto-prostaglandin F2alpha. Prostaglandin F2alpha + NAD+ <=> 15-Keto-prostaglandin F2alpha + NADH + H+ (R02683, EC 1.1.1.141). Catalysed by 15-hydroxyprostaglandin dehydrogenase (NAD): HPGD (125439791).
Prostaglandin H2 <=> Prostaglandin E2 (R02265, EC 5.3.99.3). Catalysed by microsomal prostaglandin-E synthase 2: PTGES2 (125442224); cytosolic prostaglandin-E synthase: PTGES3 (125429132).
Prostaglandin E2 => (5Z,13E)-11alpha-Hydroxy-9,15-dioxoprost-5,13-dienoate. Prostaglandin E2 + NAD+ <=> (5Z,13E)-11alpha-Hydroxy-9,15-dioxoprost-5,13-dienoate + NADH + H+ (R02580, EC 1.1.1.141). Catalysed by 15-hydroxyprostaglandin dehydrogenase (NAD): HPGD.
(5Z,13E)-11alpha-Hydroxy-9,15-dioxoprost-5,13-dienoate => (5Z)-11alpha-Hydroxy-9,15-dioxoprostanoate. (5Z)-11alpha-Hydroxy-9,15-dioxoprostanoate + NAD+ <=> (5Z,13E)-11alpha-Hydroxy-9,15-dioxoprost-5,13-dienoate + NADH + H+ (R04556, EC 1.3.1.48). Catalysed by prostaglandin reductase 3: PTGR3 (125438764); prostaglandin reductase 1: 125436316, 125436317; prostaglandin reductase 2: 125427155, 125427156.
(5Z,13E)-11alpha-Hydroxy-9,15-dioxoprost-5,13-dienoate => (5Z)-11alpha-Hydroxy-9,15-dioxoprostanoate. (5Z)-11alpha-Hydroxy-9,15-dioxoprostanoate + NADP+ <=> (5Z,13E)-11alpha-Hydroxy-9,15-dioxoprost-5,13-dienoate + NADPH + H+ (R04557, EC 1.3.1.48). Catalysed by prostaglandin reductase 3: PTGR3; prostaglandin reductase 1: 125436316, 125436317; prostaglandin reductase 2: 125427155, 125427156.
Prostaglandin E2 => Prostaglandin F2alpha. Prostaglandin F2alpha + NADP+ <=> Prostaglandin E2 + NADPH + H+ (R02581, EC 1.1.1.184, 1.1.1.189). Catalysed by carbonyl reductase 1: 125431034.
Prostaglandin H2 <=> Prostaglandin D2 (R02266, EC 5.3.99.2). Catalysed by prostaglandin-H2 D-isomerase: 125442120.
Prostaglandin H2 <=> Prostaglandin I2 (R02267, EC 5.3.99.4). Catalysed by prostacyclin synthase: PTGIS (125433394).
Prostaglandin H2 <=> Thromboxane A2 (R02268, EC 5.3.99.5). Catalysed by thromboxane-A synthase: TBXAS1 (125435763).
Prostaglandin H2 => Prostaglandin F2alpha. Thioredoxin + Prostaglandin H2 <=> Thioredoxin disulfide + Prostaglandin F2alpha (R09506, EC 1.11.1.20). Catalysed by prostamide/prostaglandin F2alpha synthase: PRXL2B (125445430).
15(S)-HPETE => (15S)-15-Hydroxy-5,8,11-cis-13-trans-eicosatetraenoate. 2 Glutathione + 15(S)-HPETE <=> Glutathione disulfide + (15S)-15-Hydroxy-5,8,11-cis-13-trans-eicosatetraenoate + H2O (R07035, EC 1.11.1.12). Catalysed by phospholipid-hydroperoxide glutathione peroxidase: GPX4 (125433909).
15(S)-HPETE <=> 15H-11,12-EETA (R07042, EC 1.14.14.1). Catalysed by cytochrome P450 family 2 subfamily J: 125437750, 125437751, 125437990.
15H-11,12-EETA => 11,12,15-THETA. 15H-11,12-EETA + H2O <=> 11,12,15-THETA (R07044, EC 1.14.14.1). Catalysed by cytochrome P450 family 2 subfamily J: 125437750, 125437751, 125437990.
15(S)-HPETE <=> 11H-14,15-EETA (R07043, EC 1.14.14.1). Catalysed by cytochrome P450 family 2 subfamily J: 125437750, 125437751, 125437990.
11H-14,15-EETA => 11,14,15-THETA. 11H-14,15-EETA + H2O <=> 11,14,15-THETA (R07045, EC 1.14.14.1). Catalysed by cytochrome P450 family 2 subfamily J: 125437750, 125437751, 125437990.
Arachidonate => 5(S)-HPETE. Arachidonate + Oxygen <=> 5(S)-HPETE (R01595, EC 1.13.11.34). Catalysed by arachidonate 5-lipoxygenase: ALOX5 (125443871).
5(S)-HPETE => Leukotriene A4. 5(S)-HPETE <=> Leukotriene A4 + H2O (R03058, EC 1.13.11.34). Catalysed by arachidonate 5-lipoxygenase: ALOX5.
Leukotriene A4 => Leukotriene B4. Leukotriene A4 + H2O <=> Leukotriene B4 (R03057, EC 3.3.2.6). Catalysed by leukotriene-A4 hydrolase: LTA4H (125435222).
Leukotriene B4 => 12-Keto-leukotriene B4. Leukotriene B4 + NAD+ <=> 12-Keto-leukotriene B4 + H+ + NADH (R03863, EC 1.3.1.48). Catalysed by prostaglandin reductase 3: PTGR3; prostaglandin reductase 1: 125436316, 125436317; prostaglandin reductase 2: 125427155, 125427156.
Leukotriene B4 => 12-Keto-leukotriene B4. Leukotriene B4 + NADP+ <=> 12-Keto-leukotriene B4 + H+ + NADPH (R03864, EC 1.3.1.48). Catalysed by prostaglandin reductase 3: PTGR3; prostaglandin reductase 1: 125436316, 125436317; prostaglandin reductase 2: 125427155, 125427156.
Leukotriene A4 => Leukotriene C4. Leukotriene A4 + Glutathione <=> Leukotriene C4 (R03059, EC 4.4.1.20). Catalysed by leukotriene-C4 synthase: LTC4S (125429074).
Leukotriene C4 => Leukotriene D4. Leukotriene C4 + H2O <=> Leukotriene D4 + L-Glutamate (R09875, EC 3.4.19.14). Catalysed by gamma-glutamyltranspeptidase / glutathione hydrolase / leukotriene-C4 hydrolase: GGT1 (125442467), GGT5 (125443071).
5(S)-HPETE => 5(S)-HETE. 2 Glutathione + 5(S)-HPETE <=> Glutathione disulfide + 5(S)-HETE + H2O (R07034, EC 1.11.1.12). Catalysed by phospholipid-hydroperoxide glutathione peroxidase: GPX4.
12(S)-HPETE <=> Hepoxilin A3 (R07039, EC 5.4.4.7). Catalysed by hydroperoxy icosatetraenoate dehydratase/isomerase: 125444427, 125444768, 125444782, 125445316.
12(S)-HPETE <=> Hepoxilin B3 (R07040, EC 5.4.4.7). Catalysed by hydroperoxy icosatetraenoate dehydratase/isomerase: 125444427, 125444768, 125444782, 125445316.
12(S)-HPETE => 12(S)-HETE. 2 Glutathione + 12(S)-HPETE <=> Glutathione disulfide + 12(S)-HETE + H2O (R13043, EC 1.11.1.12). Catalysed by phospholipid-hydroperoxide glutathione peroxidase: GPX4.
12(S)-HPETE => 12-OxoETE. 12(S)-HPETE <=> 12-OxoETE + H2O (R13045, EC 4.2.1.152). Catalysed by hydroperoxy icosatetraenoate dehydratase/isomerase: 125444427, 125444768, 125444782, 125445316.
12(R)-HPETE => 12-OxoETE. 12(R)-HPETE <=> 12-OxoETE + H2O (R13044, EC 4.2.1.152). Catalysed by hydroperoxy icosatetraenoate dehydratase/isomerase: 125444427, 125444768, 125444782, 125445316.
Arachidonate => 20-HETE. Arachidonate + [Reduced NADPH---hemoprotein reductase] + Oxygen <=> 20-HETE + [Oxidized NADPH---hemoprotein reductase] + H2O (R07041, EC 1.14.14.80). Catalysed by long-chain fatty acid omega-monooxygenase: 125440187.
Arachidonate => 19(S)-HETE. Arachidonate + [Reduced NADPH---hemoprotein reductase] + Oxygen <=> 19(S)-HETE + [Oxidized NADPH---hemoprotein reductase] + H2O (R07046, EC 1.14.14.1, 1.14.14.80). Catalysed by cytochrome P450 family 2 subfamily J: 125437750, 125437751, 125437990; long-chain fatty acid omega-monooxygenase: 125440187.
Arachidonate => 14,15-EET. Arachidonate + Oxygen + NADPH + H+ <=> 14,15-EET + NADP+ + H2O (R07048, EC 1.14.14.1). Catalysed by cytochrome P450 family 2 subfamily J: 125437750, 125437751, 125437990.
14,15-EET => 14,15-DHET. 14,15-EET + H2O <=> 14,15-DHET (R07108, EC 3.3.2.10). Catalysed by soluble epoxide hydrolase / lipid-phosphate phosphatase: EPHX2 (125444313).
Arachidonate => 11,12-EET. Arachidonate + Oxygen + NADPH + H+ <=> 11,12-EET + NADP+ + H2O (R07050, EC 1.14.14.1). Catalysed by cytochrome P450 family 2 subfamily J: 125437750, 125437751, 125437990.
11,12-EET => 11,12-DHET. 11,12-EET + H2O <=> 11,12-DHET (R07109, EC 3.3.2.10). Catalysed by soluble epoxide hydrolase / lipid-phosphate phosphatase: EPHX2.
Arachidonate => 8,9-EET. Arachidonate + Oxygen + NADPH + H+ <=> 8,9-EET + NADP+ + H2O (R07051, EC 1.14.14.1). Catalysed by cytochrome P450 family 2 subfamily J: 125437750, 125437751, 125437990.
8,9-EET => 8,9-DHET. 8,9-EET + H2O <=> 8,9-DHET (R07110, EC 3.3.2.10). Catalysed by soluble epoxide hydrolase / lipid-phosphate phosphatase: EPHX2.
Arachidonate => 5,6-EET. Arachidonate + Oxygen + NADPH + H+ <=> 5,6-EET + NADP+ + H2O (R07052, EC 1.14.14.1). Catalysed by cytochrome P450 family 2 subfamily J: 125437750, 125437751, 125437990.
5,6-EET => 5,6-DHET. 5,6-EET + H2O <=> 5,6-DHET (R07111, EC 3.3.2.10). Catalysed by soluble epoxide hydrolase / lipid-phosphate phosphatase: EPHX2.
